DTTP biosynthesis in Polytolypa hystricis UAMH7299

Class: Pyrimidine metabolism. Proteins placed by automatic annotation (unreviewed entries).

Member: thymidylate synthase (EC 2.1.1.45). Genes: AJ80_09210 (A0A2B7WUM8)
  dUMP + (6R)-5,10-methylene-5,6,7,8-tetrahydrofolate = 7,8-dihydrofolate + dTMP [RHEA:12104]
